Energy Metabolism in Flavisolibacter ginsengisoli DSM 18119
Subsystem of EMBL GEMs Flavisolibacter ginsengisoli DSM 18119, a genome-scale metabolic model of Flavisolibacter ginsengisoli DSM 18119. It holds 5 reactions and 3 genes.
The model file names no subsystems; reactions are grouped by the subsystem or pathway that their identifiers have in BiGG, VMH, KEGG or MetaCyc, so a group may be only a fragment of its pathway.

1. Quinon:iron(III) oxidoreductase (FERIRDe)
   2 Fe3+ [extracellular space] + Ubiquinol [cytosol] -> 2 Fe2+ [extracellular space] + 2 H+ [extracellular space] + Ubiquinone [cytosol]

2. NADH dehydrogenase (NADHDH)
   3 H+ [cytosol] + Nicotinamide adenine dinucleotide - reduced [cytosol] + Ubiquinone [cytosol] -> Nicotinamide adenine dinucleotide [cytosol] + 2 H+ [extracellular space] + Ubiquinol [cytosol]
   Genes: WP_072833787.1 or WP_072835510.1

3. Cytochrome-c oxidase (2 protons translocated) periplasm (CYOO2pp), EC 1.9.3.1
   4 H+ [cytosol] + 0.5 O2 [cytosol] + 2 Ferrocytochrome C [cytosol] -> H2O [cytosol] + 2 H+ [periplasm] + 2 Ferricytochrome c [cytosol]

4. Cytochrome b Cytochrome c electron transfer (CYTBCYTC)
   Ferrocytochrome c C42H53FeN8O6S2 + Ferricytochrome c <-> Ferricytochrome b + Ferrocytochrome C  (cytosol)
   Genes: WP_072833747.1

5. Cytochrome b Menaquinone oxidoreductase (CYTBMQOR2pp)
   Menaquinol 8 [cytosol] + 2 Ferricytochrome b [cytosol] -> Menaquinone 8 [cytosol] + 2 H+ [periplasm] + 2 Ferrocytochrome c C42H53FeN8O6S2 [cytosol]

Genes: WP_072833747.1, WP_072833787.1, WP_072835510.1